Organism: Calamus simplicifolius
Source: MapMan bin assignment (PLAZA 5.0)

Genes assigned to this bin (1):
- CALSI_Maker00038396

MapMan bin: RNA processing > organelle machinery > pre-mRNA splicing > plastidial RNA splicing > group-II intron splicing > splicing factor (THA8)
Identifier: 16.11.4.1.1.7
Parent bin: RNA processing > organelle machinery > pre-mRNA splicing > plastidial RNA splicing > group-II intron splicing
